cis-vaccenate biosynthesis

Organism: Volvox carteri
Source: VcarteriCyc enzyme list, placed on PMN pathways by enzyme name (computationally predicted pathway/genome database)

Reaction steps:
1. a palmitoleoyl-[acp] + a malonyl-[acp] + H+ => an (11Z)-3-oxooctadec-11-enoyl-[acp] + CO2 + a soluble [acyl-carrier protein] (EC 2.3.1.179; 2.3.1.179-RXN)
   enzyme: 3-oxo-cis-vaccenoyl-[acp] synthase, encoded by Vocar.0013s0258
2. an (11Z)-3-oxooctadec-11-enoyl-[acp] + NADPH + H+ => a (3R,11Z)-3-hydroxyoctadec-11-enoyl-[acp] + NADP+ (EC 1.1.1.100; RXN-9556)
   no enzyme is linked to this step in the database
3. a (3R,11Z)-3-hydroxyoctadec-11-enoyl-[acp] => a (2E,11Z)-octadeca-2,11-dienoyl-[acp] + H2O (EC 4.2.1.59; RXN-9557)
   no enzyme is linked to this step in the database
4. a (2E,11Z)-octadeca-2,11-dienoyl-[acp] + NADH + H+ => a cis-vaccenoyl-[acp] + NAD+ (EC 1.3.1.9; RXN-9558)
   no enzyme is linked to this step in the database
5. a cis-vaccenoyl-[acp] + H2O => cis-vaccenate + a soluble [acyl-carrier protein] + H+ (EC 3.1.2.14; RXN-9555; location: periplasm (sensu Gram-negative Bacteria), cytosol)
   no enzyme is linked to this step in the database

Genes (1): Vocar.0013s0258

Identifier: PWY-5973
Synonyms: cis vaccenic acid acid biosynthesis
Pathway class: Unsaturated Fatty Acid Biosynthesis
Linked pathways: a palmitoleoyl-[acp] -> palmitoleate biosynthesis I (from (5Z)-dodec-5-enoate); a cis-vaccenoyl-[acp] -> CDP-diacylglycerol biosynthesis II
Evidence in the reference record: experimental

Summary (from the reference record of this pathway):
The only unsaturated fatty acids found in Escherichia coli, palmitoleate and cis-vaccenate, comprise about one-half the fatty acid content of the organism. The proportion of unsaturated fatty acids is known to increase in Escherichia coli with lower growth temperature, a phenomenon found in most organisms that provides a mechanism for adjusting the lipid phase transition of the membrane phospholipids to differing temperatures. β-ketoacyl-ACP synthase II is the only enzyme that can catalyze the conversion of palmitoleate to cis-vaccenate, and is believed to play a major role in the thermal regulation of fatty acid composition of the membrane phospholipids of Escherichia coli [PMID 6988423]. β-ketoacyl-ACP synthase II is one of three β-ketoacyl-ACP synthases (KAS) in Escherichia coli: β-ketoacyl-ACP synthase I, β-ketoacyl-ACP synthase II and β-ketoacyl-ACP synthase III, encoded by fabB, fabF and fabH, respectively. It has been shown that β-ketoacyl-ACP synthase II is more active at low temperatures (relative to the overall rate of fatty acid synthesis) than at high temperatures [PMID 7002930]. This relative increase results in the production of cis-vaccenate rather than palmitoleate. Furthermore, because the former (but not the later) can be incorporated into both positions of sn-glycerol 3-phosphate, the synthesis of diunsaturated phospholipids occurs and the thermotrophic phase transition of the membrane phospholipids is lowered [PMID 6988423]. Some plant species such as Asclepias syriaca and Dolichandra unguis-cati (Doxantha unguis-cati L.) produce relatively high levels of palmitoleate and cis-vaccenate in their seed oils. The plastidal synthesis of cis-vaccenate from palmitoleate via KASII is thought to be similar to that of the Escherichia coli pathway (in [PMID 20943853]). KAS II enzymes (EC 2.3.1.179) have been characterized in Brassica napus [PMID 11442062] and Spinacia oleracea [PMID 6756317], and a NADH-dependent enoyl-ACP reductase (EC 1.3.1.9) has been characterized in these and several other plant species [PMID 6756317, 1912503, 7075600, 7125663].
